MapMan bin: Vesicle trafficking > SNARE target membrane recognition and fusion complexes > Qa-type SNARE components > SYP3-group protein
Species: Ostreococcus lucimarinus
Database: MapMan bin assignment (Mercator4 X4, Ensembl Plants 39)
Identifier: 22.8.1.3
Parent bin: Vesicle trafficking > SNARE target membrane recognition and fusion complexes > Qa-type SNARE components

Genes assigned to this bin (1):
- OSTLU_6042 (hypothetical protein)
